# Zranb3
Organism: Rattus norvegicus (translated from human by orthology)
Evidence: text mining, prediction, high-throughput screens or automatic expansion of pathway diagrams; not curated as such by hand
Identifier: D3ZDS8

Text-mined or predicted regulation:
1. A6HC66 regulates transcription of Zranb3 [PAZAR, DoRothEA confidence D; PMID 21447827]
2. E2f4 regulates transcription of Zranb3 [HTRIdb, PAZAR, DoRothEA confidence D; PMID 17531812]
3. Transcription factors without a cited paper, each regulates transcription of Zranb3: A0A8I5ZMQ8, A6IHU9, Ets1, Fos, Foxa1, Foxp1, Gata2, Gata3, Hnf4a, Tfap2c [PAZAR, DoRothEA confidence D]; Cebpz, Maff, Nrif1, Sp2 [ReMap, DoRothEA confidence D]; Nfya [ENCODE-proximal]